Pathway: Galactose metabolism - Caldicellulosiruptor acetigenus 6A
KEGG pathway clc00052
Organism: Caldicellulosiruptor acetigenus 6A (Prokaryotes > Bacteria > other Bacillota > Caldicellulosiruptor)
Derived from the reference map by orthology, which does not show that the pathway is active here.
Class: Metabolism > Carbohydrate metabolism

[UDP-Gal biosynthesis, Gal => UDP-Gal (module M00554, complete in this genome)]
(1) alpha-D-Galactose => alpha-D-Galactose 1-phosphate. ATP + alpha-D-Galactose <=> ADP + alpha-D-Galactose 1-phosphate (R01092, EC 2.7.1.6). Catalysed by galactokinase: Calla_1392.
(2) alpha-D-Galactose 1-phosphate <=> UDP-alpha-D-galactose. UDP-glucose + alpha-D-Galactose 1-phosphate <=> D-Glucose 1-phosphate + UDP-alpha-D-galactose (R00955, EC 2.7.7.12). Catalysed by UDPglucose--hexose-1-phosphate uridylyltransferase: Calla_1393.

[Further reactions]
  UDP-alpha-D-galactose <=> UDP-glucose. UDP-glucose <=> UDP-alpha-D-galactose (R00291, EC 5.1.3.2). Catalysed by UDP-glucose 4-epimerase: Calla_0559, Calla_1391.
  D-Tagatose 6-phosphate <=> D-Tagatose 1,6-bisphosphate. D-Tagatose 6-phosphate + ATP <=> D-Tagatose 1,6-bisphosphate + ADP (R03236, EC 2.7.1.11). Catalysed by 6-phosphofructokinase 1: Calla_0653; ATP-dependent phosphofructokinase / diphosphate-dependent phosphofructokinase: Calla_1483.
  D-Tagatose 6-phosphate <=> D-Tagatose 1,6-bisphosphate. CTP + D-Tagatose 6-phosphate <=> CDP + D-Tagatose 1,6-bisphosphate (R03237, EC 2.7.1.11). Catalysed by 6-phosphofructokinase 1: Calla_0653.
  D-Tagatose 6-phosphate <=> D-Tagatose 1,6-bisphosphate. UTP + D-Tagatose 6-phosphate <=> UDP + D-Tagatose 1,6-bisphosphate (R03238, EC 2.7.1.11). Catalysed by 6-phosphofructokinase 1: Calla_0653.
  D-Tagatose 6-phosphate <=> D-Tagatose 1,6-bisphosphate. ITP + D-Tagatose 6-phosphate <=> IDP + D-Tagatose 1,6-bisphosphate (R03239, EC 2.7.1.11). Catalysed by 6-phosphofructokinase 1: Calla_0653.
  Lactose => alpha-D-Glucose + D-Galactose. Lactose + H2O <=> alpha-D-Glucose + D-Galactose (R01678, EC 3.2.1.23). Catalysed by beta-galactosidase: Calla_0051.
  alpha-D-Glucose <=> alpha-D-Glucose 6-phosphate. ATP + alpha-D-Glucose <=> ADP + alpha-D-Glucose 6-phosphate (R01786, EC 2.7.1.2). Catalysed by glucokinase: Calla_0317, Calla_0291.
  Galactan => D-Galactose. Galactan + H2O <=> D-Galactose + Galactan (R01105, EC 3.2.1.23). Catalysed by beta-galactosidase: Calla_0051; beta-galactosidase: Calla_1563.
  alpha-D-Galactosyl-(1->3)-1D-myo-inositol <=> D-Galactose + myo-Inositol. alpha-D-Galactosyl-(1->3)-1D-myo-inositol + H2O <=> myo-Inositol + D-Galactose (R01194, EC 3.2.1.22). Catalysed by alpha-galactosidase: Calla_0522; alpha-galactosidase: Calla_1244.
  Raffinose => Sucrose. Raffinose + H2O <=> D-Galactose + Sucrose (R01103, EC 3.2.1.22). Catalysed by alpha-galactosidase: Calla_0522; alpha-galactosidase: Calla_1244.
  Sucrose => D-Glucose + D-Fructose. Sucrose + H2O <=> D-Fructose + D-Glucose (R00801, EC 3.2.1.10). Catalysed by oligo-1,6-glucosidase: Calla_2189.
  Melibiose => D-Galactose + D-Glucose. Melibiose + H2O <=> D-Galactose + D-Glucose (R01101, EC 3.2.1.22). Catalysed by alpha-galactosidase: Calla_0522; alpha-galactosidase: Calla_1244.
  Stachyose => D-Galactose + Raffinose. Stachyose + H2O <=> Raffinose + D-Galactose (R03634, EC 3.2.1.22). Catalysed by alpha-galactosidase: Calla_0522; alpha-galactosidase: Calla_1244.
  D-Gal alpha 1->6D-Gal alpha 1->6D-Glucose => Melibiose + D-Galactose. D-Gal alpha 1->6D-Gal alpha 1->6D-Glucose + H2O <=> D-Galactose + Melibiose (R05549, EC 3.2.1.22). Catalysed by alpha-galactosidase: Calla_0522; alpha-galactosidase: Calla_1244.
  D-Glucose 1-phosphate <=> UDP-glucose. UTP + D-Glucose 1-phosphate <=> Diphosphate + UDP-glucose (R00289, EC 2.7.7.9). Catalysed by UTP--glucose-1-phosphate uridylyltransferase: Calla_0563.
  3-beta-D-Galactosyl-sn-glycerol <=> Glycerol + D-Galactose. 3-beta-D-Galactosyl-sn-glycerol + H2O <=> D-Galactose + Glycerol (R01104, EC 3.2.1.22). Catalysed by alpha-galactosidase: Calla_0522; alpha-galactosidase: Calla_1244.
  Epimelibiose <=> D-Mannose + D-Galactose. Epimelibiose + H2O <=> D-Mannose + D-Galactose (R01329, EC 3.2.1.22). Catalysed by alpha-galactosidase: Calla_0522; alpha-galactosidase: Calla_1244.
  Melibiitol <=> D-Sorbitol + D-Galactose. Melibiitol + H2O <=> D-Sorbitol + D-Galactose (R02926, EC 3.2.1.22). Catalysed by alpha-galactosidase: Calla_0522; alpha-galactosidase: Calla_1244.

[Modules complete in this genome]
  UDP-Gal biosynthesis, Gal => UDP-Gal (M00554)
